A KEGG organism pathway
Organism: Streptomyces glycanivorans (Prokaryotes > Bacteria > Actinomycetota > Streptomyces)
Projected from a reference pathway through KEGG orthologs, so not all of it need apply to this organism.
Only part of this genome's gene assignments is listed here.

[Reaction sequence 1]
Step 1: Pyruvate + Thiamin diphosphate => 2-(alpha-Hydroxyethyl)thiamine diphosphate. Pyruvate + Thiamin diphosphate <=> 2-(alpha-Hydroxyethyl)thiamine diphosphate + CO2 (R00014, EC 1.2.4.1). Catalysed by pyruvate dehydrogenase E1 component: aceE (P8A20_25820), aceE (P8A20_26830).
Step 2: 2-(alpha-Hydroxyethyl)thiamine diphosphate + Enzyme N6-(lipoyl)lysine <=> [Dihydrolipoyllysine-residue acetyltransferase] S-acetyldihydrolipoyllysine + Thiamin diphosphate (R03270, EC 1.2.4.1). Catalysed by pyruvate dehydrogenase E1 component: aceE.
Step 3: [Dihydrolipoyllysine-residue acetyltransferase] S-acetyldihydrolipoyllysine <=> Acetyl-CoA + Enzyme N6-(dihydrolipoyl)lysine. Acetyl-CoA + Enzyme N6-(dihydrolipoyl)lysine <=> CoA + [Dihydrolipoyllysine-residue acetyltransferase] S-acetyldihydrolipoyllysine (R02569, EC 2.3.1.12). Catalysed by pyruvate dehydrogenase E2 component (dihydrolipoyllysine-residue acetyltransferase): sucB (P8A20_26840).
- Alternative to steps 1-3: Pyruvate => Acetyl-CoA. Pyruvate + CoA + NAD+ <=> Acetyl-CoA + CO2 + NADH + H+ (R00209, EC 1.2.1.104). Catalysed by pyruvate dehydrogenase E1 component: aceE; dihydrolipoyl dehydrogenase: lpdA (P8A20_26845); pyruvate dehydrogenase E2 component (dihydrolipoyllysine-residue acetyltransferase): sucB.
Step 4: Enzyme N6-(dihydrolipoyl)lysine <=> Enzyme N6-(lipoyl)lysine. Enzyme N6-(dihydrolipoyl)lysine + NAD+ <=> Enzyme N6-(lipoyl)lysine + NADH + H+ (R07618, EC 1.8.1.4). Catalysed by dihydrolipoyl dehydrogenase: lpdA.

[Reaction sequence 2]
Step 1: Phosphoenolpyruvate + CO2 => Oxaloacetate. Orthophosphate + Oxaloacetate <=> H2O + Phosphoenolpyruvate + CO2 (R00345, EC 4.1.1.31). Catalysed by phosphoenolpyruvate carboxylase: ppc (P8A20_21195).
Step 2: Oxaloacetate <=> (S)-Malate. (S)-Malate + NAD+ <=> Oxaloacetate + NADH + H+ (R00342, EC 1.1.1.37). Catalysed by malate dehydrogenase: P8A20_13810.

[Further reactions]
- Pyruvate <=> Phosphoenolpyruvate. ATP + Pyruvate + Orthophosphate <=> AMP + Phosphoenolpyruvate + Diphosphate (R00206, EC 2.7.9.1). Catalysed by pyruvate, orthophosphate dikinase: ppdK (P8A20_24625).
- Acetyl-CoA <=> Acetyl phosphate. Acetyl-CoA + Orthophosphate <=> CoA + Acetyl phosphate (R00230, EC 2.3.1.8). Catalysed by phosphate acetyltransferase: pta (P8A20_11100).
- Phosphoenolpyruvate => Pyruvate. ATP + Pyruvate <=> ADP + Phosphoenolpyruvate (R00200, EC 2.7.1.40). Catalysed by pyruvate kinase: pyk (P8A20_11110), pyk (P8A20_27705).
- Acetyl-CoA => Acetoacetyl-CoA. 2 Acetyl-CoA <=> CoA + Acetoacetyl-CoA (R00238, EC 2.3.1.9). Catalysed by acetyl-CoA C-acetyltransferase: P8A20_11235, P8A20_20565.
- Acetyl-CoA => (S)-Malate. (S)-Malate + CoA <=> Acetyl-CoA + H2O + Glyoxylate (R00472, EC 2.3.3.9). Catalysed by malate synthase: aceB (P8A20_05805).
- Acetyl-CoA => Malonyl-CoA. ATP + Acetyl-CoA + HCO3- <=> ADP + Orthophosphate + Malonyl-CoA (R00742, EC 6.4.1.2). Catalysed by acetyl-CoA/propionyl-CoA/long-chain acyl-CoA carboxylase, biotin carboxylase, biotin carboxyl carrier protein: P8A20_13365, P8A20_33900.
- Acetyl-CoA => alpha-Isopropylmalate. alpha-Isopropylmalate + CoA <=> Acetyl-CoA + 3-Methyl-2-oxobutanoic acid + H2O (R01213, EC 2.3.3.13). Catalysed by 2-isopropylmalate synthase: leuA (P8A20_08205), cimA (P8A20_10500), leuA (P8A20_24555).
- Phosphoenolpyruvate => Pyruvate. Nucleoside triphosphate + Pyruvate <=> NDP + Phosphoenolpyruvate (R02320, EC 2.7.1.40). Catalysed by pyruvate kinase: pyk.
- Acetaldehyde <=> Acetate. Acetaldehyde + NAD+ + H2O <=> Acetate + NADH + H+ (R00710, EC 1.2.1.3). Catalysed by aldehyde dehydrogenase (NAD+): P8A20_20440.
- Acetaldehyde <=> Acetate. Acetaldehyde + NADP+ + H2O <=> Acetate + NADPH + H+ (R00711, EC 1.2.1.-). Catalysed by aldehyde dehydrogenase: P8A20_02580.
- (R)-S-Lactoylglutathione => (R)-Lactate. (R)-S-Lactoylglutathione + H2O <=> Glutathione + (R)-Lactate (R01736, EC 3.1.2.6). Catalysed by hydroxyacylglutathione hydrolase: P8A20_31180.

The pathway described above: Pyruvate metabolism - Streptomyces glycanivorans
KEGG pathway sgly00620
Class: Metabolism > Carbohydrate metabolism

[Modules complete in this genome]
- Phosphate acetyltransferase-acetate kinase pathway, acetyl-CoA => acetate (M00579)
- CAM (Crassulacean acid metabolism), dark (M00168)
- Pyruvate oxidation, pyruvate => acetyl-CoA (M00307)
